A KEGG organism pathway
Organism: Edwardsiella hoshinae (Prokaryotes > Bacteria > Enterobacteria > Edwardsiella)
Projected from a reference pathway through KEGG orthologs, so not all of it need apply to this organism.
Only part of this genome's gene assignments is listed here.

[Genes]
- A9798_10455: sialidase [K01186; EC 3.2.1.18]
- A9798_07410: glycoside hydrolase [K01192; EC 3.2.1.25]
- A9798_04240: beta-N-acetylhexosaminidase [K12373; EC 3.2.1.52]

Name of this pathway: Other glycan degradation - Edwardsiella hoshinae
KEGG pathway eho00511
Class: Metabolism > Glycan biosynthesis and metabolism
